Menaquinone biosynthesis in Heliorestis acidaminivorans

Class: Quinol/quinone metabolism. Proteins placed by automatic annotation (unreviewed entries).

Sub-pathway: menaquinol from 1,4-dihydroxy-2-naphthoate
Step 2 of 2: demethylmenaquinone methyltransferase (EC 2.1.1.163). Genes: menG (F9B85_02740, A0A6I0EXS9)
  a 2-demethylmenaquinol + S-adenosyl-L-methionine = a menaquinol + S-adenosyl-L-homocysteine + H(+) [RHEA:42640]

Not placed at a step:
Member: aminodeoxyfutalosine synthase (EC 2.5.1.120). Genes: mqnE (F9B85_02730, A0A6I0F709)
  3-[(1-carboxyvinyl)-oxy]benzoate + S-adenosyl-L-methionine + H2O = 6-amino-6-deoxyfutalosine + hydrogencarbonate + L-methionine + H(+) [RHEA:33075]
Member: cyclic dehypoxanthinyl futalosine synthase (EC 1.21.98.1). Genes: mqnC (F9B85_02720, A0A6I0EV03)
  dehypoxanthine futalosine + S-adenosyl-L-methionine = cyclic dehypoxanthinylfutalosinate + 5'-deoxyadenosine + L-methionine + H(+) [RHEA:33083]
Member: chorismate dehydratase (EC 4.2.1.151). Genes: mqnA (F9B85_02725, A0A6I0F0W0)
  chorismate = 3-[(1-carboxyvinyl)-oxy]benzoate + H2O [RHEA:40051]
